D-glycero-D-manno-heptose 7-phosphate biosynthesis in Caballeronia catudaia

Class: Carbohydrate biosynthesis. Proteins placed by automatic annotation (unreviewed entries).

Sub-pathway: D-glycero-alpha-D-manno-heptose 7-phosphate and D-glycero-beta-D-manno-heptose 7-phosphate from sedoheptulose 7-phosphate
Step 1 of 1: D-sedoheptulose-7-phosphate isomerase (EC 5.3.1.28). Genes: gmhA (AWB75_00150, A0A157Z3E9), gmhA (AWB75_01131, A0A157ZS99)
  2 D-sedoheptulose 7-phosphate = D-glycero-alpha-D-manno-heptose 7-phosphate + D-glycero-beta-D-manno-heptose 7-phosphate [RHEA:27489]
